Organism: Candidatus Accumulibacter aalborgensis. Proteins placed by automatic annotation (unreviewed entries).

Sub-pathway: L-threonine from L-aspartate
Step 1 of 5: aspartate kinase (EC 2.7.2.4). Genes: lysC (ACCAA_710012, A0A1A8XWU8)
  L-aspartate + ATP = 4-phospho-L-aspartate + ADP [RHEA:23776]
Step 2 of 5: aspartate-semialdehyde dehydrogenase (EC 1.2.1.11). Genes: asd (ACCAA_350040, A0A1A8XPQ2)
  L-aspartate 4-semialdehyde + phosphate + NADP(+) = 4-phospho-L-aspartate + NADPH + H(+) [RHEA:24284]
Step 4 of 5: homoserine kinase (EC 2.7.1.39). Genes: thrB (ACCAA_20062, A0A1A8XLZ0)
  L-homoserine + ATP = O-phospho-L-homoserine + ADP + H(+) [RHEA:13985]
Step 5 of 5: threonine synthase (EC 4.2.3.1). Genes: thrC (ACCAA_710031, A0A1A8XXV9)
  O-phospho-L-homoserine + H2O = L-threonine + phosphate [RHEA:10840]

Not placed at a step:
Other members. Genes: hom (ACCAA_100030, A0A1A8XEZ5)

Pathway: L-threonine biosynthesis (amino-acid biosynthesis) in Candidatus Accumulibacter aalborgensis.
